One subsystem of EMBL GEMs Desulfoluna spongiiphila AA1, a genome-scale metabolic model of Desulfoluna spongiiphila AA1: 12 reactions and 13 genes.
The model file names no subsystems; reactions are grouped by the subsystem or pathway that their identifiers have in BiGG, VMH, KEGG or MetaCyc, so a group may be only a fragment of its pathway.

1. Aspartate kinase, EC 2.7.2.4
   L-Aspartate + ATP ⇌ 4-Phospho-L-aspartate + ADP  (cytosol)
   Genes: WP_092213070.1 or WP_092213564.1

2. Aspartate-semialdehyde dehydrogenase, EC 1.2.1.11
   L-Aspartate 4-semialdehyde + NADP+ + Phosphate ⇌ 4-Phospho-L-aspartate + H+ + NADPH  (cytosol)
   Genes: WP_092214959.1

3. L-allo-threonine dehydrogenase, EC 1.1.1.381
   L-Allo-threonine + NADP+ ⇌ L-2-Amino-3-oxobutanoate + H+ + NADPH  (cytosol)

4. Homoserine dehydrogenase (NADPH), EC 1.1.1.3
   L-Homoserine + NADP+ ⇌ L-Aspartate 4-semialdehyde + H+ + NADPH  (cytosol)
   Genes: WP_092213872.1

5. Dihydrodipicolinate synthase
   L-Aspartate 4-semialdehyde + Pyruvate → 2,3-Dihydrodipicolinate + H+ + 2 H2O  (cytosol)
   Genes: WP_092214898.1

6. Dihydrodipicolinate reductase (NADPH), EC 1.3.1.26
   2,3-Dihydrodipicolinate + H+ + NADPH → NADP+ + 2,3,4,5-Tetrahydrodipicolinate  (cytosol)
   Genes: WP_092208633.1

7. Tetrahydrodipicolinate succinylase, EC 2.3.1.117
   H2O + Succinyl-CoA + 2,3,4,5-Tetrahydrodipicolinate → CoA + N-Succinyl-2-L-amino-6-oxoheptanedioate  (cytosol)
   Genes: WP_092210633.1

8. Succinyldiaminopimelate transaminase, EC 2.6.1.17
   2-Oxoglutarate + N-Succinyl-LL-2,6-diaminoheptanedioate ⇌ L-Glutamate + N-Succinyl-2-L-amino-6-oxoheptanedioate  (cytosol)

9. Succinyl-diaminopimelate desuccinylase, EC 3.5.1.18
   H2O + N-Succinyl-LL-2,6-diaminoheptanedioate → LL-2,6-Diaminoheptanedioate + Succinate  (cytosol)
   Genes: WP_092209117.1 or WP_092215224.1

10. Diaminopimelate epimerase, EC 5.1.1.7
   LL-2,6-Diaminoheptanedioate ⇌ Meso-2,6-Diaminoheptanedioate  (cytosol)
   Genes: WP_092211347.1

11. Diaminopimelate decarboxylase, EC 4.1.1.20
   Meso-2,6-Diaminoheptanedioate + H+ → CO2 + L-Lysine  (cytosol)
   Genes: WP_092209099.1 or WP_092213374.1

12. Threonine synthase, EC 4.2.3.1
   H2O + O-Phospho-L-homoserine → Phosphate + L-Threonine  (cytosol)
   Genes: WP_092213238.1

Subsystem: Threonine and Lysine Metabolism